Protoporphyrin-IX biosynthesis in Photorhabdus asymbiotica subsp. asymbiotica ATCC 43949

Class: Porphyrin-containing compound metabolism. Proteins placed by automatic annotation (unreviewed entries).

Sub-pathway: 5-aminolevulinate from L-glutamyl-tRNA(Glu)
Step 1 of 2: glutamyl-tRNA reductase (EC 1.2.1.70). Genes: hemA (PAU_02526, C7BN19)
  (S)-4-amino-5-oxopentanoate + tRNA(Glu) + NADP(+) = L-glutamyl-tRNA(Glu) + NADPH + H(+) [RHEA:12344]
Step 2 of 2: glutamate-1-semialdehyde 2,1-aminomutase (EC 5.4.3.8). Genes: hemL (PAU_00822, C7BMS8)
  (S)-4-amino-5-oxopentanoate = 5-aminolevulinate [RHEA:14265]

Sub-pathway: coproporphyrinogen-III from 5-aminolevulinate
Step 1 of 4: porphobilinogen synthase (EC 4.2.1.24). Genes: hemB (PAU_03878, C7BNB1)
  2 5-aminolevulinate = porphobilinogen + 2 H2O + H(+) [RHEA:24064]
Step 2 of 4: hydroxymethylbilane synthase (EC 2.5.1.61). Genes: hemC (PAU_04125, C7BQI3)
  4 porphobilinogen + H2O = hydroxymethylbilane + 4 NH4(+) [RHEA:13185]
Step 3 of 4: uroporphyrinogen-III synthase (EC 4.2.1.75). Genes: hemD (PAU_04126, C7BQI4)
  hydroxymethylbilane = uroporphyrinogen III + H2O [RHEA:18965]
Step 4 of 4: uroporphyrinogen decarboxylase (EC 4.1.1.37). Genes: hemE (PAU_00400, C7BIY9)
  uroporphyrinogen III + 4 H(+) = coproporphyrinogen III + 4 CO2 [RHEA:19865]

Sub-pathway: protoporphyrinogen-IX from coproporphyrinogen-III (AdoMet route)
Step 1 of 1: coproporphyrinogen dehydrogenase (EC 1.3.98.3). Genes: hemN (PAU_00175, C7BGT9)
  coproporphyrinogen III + 2 S-adenosyl-L-methionine = protoporphyrinogen IX + 2 5'-deoxyadenosine + 2 L-methionine + 2 CO2 [RHEA:15425]

Sub-pathway: protoporphyrinogen-IX from coproporphyrinogen-III (O2 route)
Step 1 of 1: coproporphyrinogen oxidase (EC 1.3.3.3). Genes: hemF (PAU_01393, C7BSI2)
  coproporphyrinogen III + O2 + 2 H(+) = protoporphyrinogen IX + 2 CO2 + 2 H2O [RHEA:18257]

Sub-pathway: protoporphyrin-IX from protoporphyrinogen-IX
Step 1 of 1: protoporphyrinogen IX dehydrogenase (quinone) (EC 1.3.5.3). Genes: hemG (PAU_03869, C7BNA2)
  protoporphyrinogen IX + 3 a quinone = protoporphyrin IX + 3 a quinol [RHEA:65032]
  protoporphyrinogen IX + 3 a ubiquinone = protoporphyrin IX + 3 a ubiquinol [RHEA:63936]
  protoporphyrinogen IX + 3 a menaquinone = protoporphyrin IX + 3 a menaquinol [RHEA:27409]
